Pathway: Fanconi anemia pathway - Eumetopias jubatus (Steller sea lion)
KEGG pathway eju03460
Organism: Eumetopias jubatus (Steller sea lion) (Eukaryotes > Animals > Mammals > Carnivora)
Projected from a reference pathway through KEGG orthologs, so not all of it need apply to this organism.
Class: Genetic Information Processing > Replication and repair

Interactions and regulation (reference wiring, genes placed by orthology)
* Key: -> activation, -| inhibition, => induced expression, =| repressed expression, --- binding, -+- dissociation, ..> indirect effect, -/- lost interaction, ... state change.
* The complex of ATRIP + ATR phosphorylates FANCM, FANCA, FANCG and FANCI
* FANCM --- FAAP24; CENPX
* FAAP24 --- TELO2
* TELO2 -> ATR
* ATR phosphorylates BRCA1
* the complex of USP1 + WDR48 -| FANCL
* The complex of FANCM + FANCG + FANCL + FAAP100 + FANCA + FANCB + UBE2T + CENPX + FANCC + FAAP24 + HES1 + FANCE + FANCF ubiquitinates FANCI and FANCD2
* FANCD2 -> BRCA2; FAN1
* BRCA2 -> RAD51
* FAN1 -> the complex of MLH1 + PMS2
* the complex of BLM + RMI1 + RMI2 + TOP3A/TOP3B --- FANCM; RPA1 group (RPA1, RPA2, RPA3, RPA4)
* BRIP1 --- the complex of PALB2 + BRCA2
* BRIP1 -> the complex of MLH1 + PMS2
* the complex of PALB2 + BRCA2 -> RAD51C

Genes
* REV3L (114209943): DNA polymerase zeta catalytic subunit isoform X1 [K02350; EC 2.7.7.7]
* TOP3A (114198193): DNA topoisomerase 3-alpha [K03165; EC 5.6.2.1]
* TOP3B (114202352): DNA topoisomerase 3-beta-1 [K03165; EC 5.6.2.1]
* POLH (114204456): DNA polymerase eta isoform X1 [K03509; EC 2.7.7.7]
* POLI (114208933): DNA polymerase iota isoform X1 [K03510; EC 2.7.7.7]
* POLK (114217663): DNA polymerase kappa [K03511; EC 2.7.7.7]
* REV1 (114209696): DNA repair protein REV1 [K03515; EC 2.7.7.-]
* RAD51 (114221349): DNA repair protein RAD51 homolog 1 [K04482]
* HES1 (114207151): hairy and enhancer of split 1 [K06054]
* ATR (114205634): serine/threonine-protein kinase ATR isoform X1 [K06640; EC 2.7.11.1]
* RPA1 (114213969): replication factor A1 [K07466]
* MLH1 (114212292): DNA mismatch repair protein MLH1 [K08734]
* BRCA2 (114211112): breast cancer type 2 susceptibility protein [K08775]
* MUS81 (114220474): crossover junction endonuclease MUS81 [K08991; EC 3.1.22.-]
* SLX4 (114219896): structure-specific endonuclease subunit SLX4 isoform X1 [K10484]
* BRCA1 (114201332): breast cancer type 1 susceptibility protein isoform X1 [K10605; EC 2.3.2.27]
* FANCL (114198530): E3 ubiquitin-protein ligase FANCL isoform X1 [K10606; EC 2.3.2.27]
* RPA2 (114217217): replication factor A2 [K10739]
* RPA3 (114219699): replication factor A3 [K10740]
* RPA4 (114207408): replication factor A4 [K10741]
* ERCC4 (114219877): DNA excision repair protein ERCC-4 [K10848; EC 3.1.-.-]
* ERCC1 (114197173): DNA excision repair protein ERCC-1 [K10849]
* PMS2 (114197478): DNA mismatch repair protein PMS2 [K10858]
* RAD51C (114213839): RAD51-like protein 2 [K10870]
* EME2 (114215552): crossover junction endonuclease EME2 [K10883]
* FANCA (114199827): fanconi anemia group A protein [K10888]
* FANCB (114218117): fanconi anemia group B protein [K10889]
* FANCC (114223390): fanconi anemia group C protein [K10890]
* FANCD2 (114207680): fanconi anemia group D2 protein [K10891]
* FANCE (114222276): fanconi anemia group E protein [K10892]
* FANCF (114220055): fanconi anemia group F protein [K10893]
* FANCG (114218147): fanconi anemia group G protein [K10894]
* FANCI (114223249): fanconi anemia group I protein [K10895]
* FANCM (114208736): fanconi anemia group M protein [K10896]
* PALB2 (114198807): partner and localizer of BRCA2 [K10897]
* FAAP24 (114224450): fanconi anemia-associated protein [K10898]
* BLM (114223278): Bloom syndrome protein isoform X1 [K10901; EC 5.6.2.4]
* ATRIP (114224953): ATR interacting protein [K10905]
* RMI1 (114223350): RecQ-mediated genome instability protein 1 [K10990]
* FAAP100 (114216208): fanconi anemia core complex 100 kDa subunit [K10993]
* TELO2 (114215760): telomere length regulation protein [K11137]
* USP1 (114212154): ubiquitin carboxyl-terminal hydrolase 1 [K11832; EC 3.4.19.12]
* UBE2T (114221962): ubiquitin-conjugating enzyme E2 T isoform X1 [K13960; EC 2.3.2.23]
* SLX1A (114214311): structure-specific endonuclease subunit SLX1 [K15078; EC 3.6.1.-]
* CENPX (114216037): centromere protein X [K15360]
* WDR48 (114212216): WD repeat-containing protein 48 [K15361]
* BRIP1 (114213729): Fanconi anemia group J protein isoform X1 [K15362; EC 5.6.2.3]
* FAN1 (114223784): fanconi-associated nuclease 1 [K15363; EC 3.1.21.-, 3.1.4.1]
* RMI2 (114219836): RecQ-mediated genome instability protein 2 [K15365]
* POLN (114196851): DNA polymerase nu [K16618; EC 2.7.7.7]
